A KEGG organism pathway
Organism: Seriola lalandi dorsalis (Yellowtail amberjack) (Eukaryotes > Animals > Fishes > other Teleostei)
Projected from a reference pathway through KEGG orthologs, so not all of it need apply to this organism.

## Reaction sequence 1
(1) N-Acylsphingosine => Galactosylceramide. UDP-alpha-D-galactose + N-Acylsphingosine <=> UDP + Galactosylceramide (R01500, EC 2.4.1.47). Catalysed by ceramide galactosyltransferase: ugt8 (111664066).
(2) Galactosylceramide => Sulfatide. 3'-Phosphoadenylyl sulfate + Galactosylceramide <=> Adenosine 3',5'-bisphosphate + Sulfatide (R04017, EC 2.8.2.11). Catalysed by galactosylceramide sulfotransferase: 111659686, gal3st1a (111660255), gal3st1b (111664815).
(3) New starting compound: 1-Alkyl-2-acylglycerol => Galactosyl-1-alkyl-2-acylglycerol. 1-Alkyl-2-acylglycerol + UDP-alpha-D-galactose <=> Galactosyl-1-alkyl-2-acylglycerol + UDP (R10804, EC 2.4.1.47). Catalysed by ceramide galactosyltransferase: ugt8.
(4) Galactosyl-1-alkyl-2-acylglycerol => Seminolipid. 3'-Phosphoadenylyl sulfate + Galactosyl-1-alkyl-2-acylglycerol <=> Adenosine 3',5'-bisphosphate + Seminolipid (R10805, EC 2.8.2.11). Catalysed by galactosylceramide sulfotransferase: 111659686, gal3st1a, gal3st1b.

## Further reactions
1-(1-Alkenyl)-sn-glycero-3-phosphocholine => sn-Glycero-3-phosphocholine. 1-(1-Alkenyl)-sn-glycero-3-phosphocholine + H2O <=> Aldehyde + sn-Glycero-3-phosphocholine (R02745, EC 3.3.2.2). Catalysed by alkenylglycerophosphocholine hydrolase: tmem86b (111649096), tmem86a (111661845).
sn-Glycero-3-phosphoethanolamine => 1-(1-Alkenyl)-sn-glycero-3-phosphoethanolamine. 1-(1-Alkenyl)-sn-glycero-3-phosphoethanolamine + H2O <=> Aldehyde + sn-Glycero-3-phosphoethanolamine (R03415, EC 3.3.2.2). Catalysed by alkenylglycerophosphocholine hydrolase: tmem86b, tmem86a.
1-(1-Alkenyl)-sn-glycero-3-phosphoethanolamine => O-1-Alk-1-enyl-2-acyl-sn-glycero-3-phosphoethanolamine. Acyl-CoA + 1-(1-Alkenyl)-sn-glycero-3-phosphoethanolamine <=> CoA + O-1-Alk-1-enyl-2-acyl-sn-glycero-3-phosphoethanolamine (R04413, EC 2.3.1.121). Catalysed by lysophospholipid acyltransferase: lpcat4 (111661668).
O-1-Alk-1-enyl-2-acyl-sn-glycero-3-phosphoethanolamine => 1-(1-Alkenyl)-sn-glycero-3-phosphoethanolamine. O-1-Alk-1-enyl-2-acyl-sn-glycero-3-phosphoethanolamine + H2O <=> 1-(1-Alkenyl)-sn-glycero-3-phosphoethanolamine + Carboxylate (R07379, EC 3.1.1.4). Catalysed by secretory phospholipase A2: 111644948, 111645028, pla2g1b (111645029), proca1 (111650662), 111655941, pla2g12b (111658897), 111660403, pla2g10 (111660614), pla2g3 (111666007), 111671169, 111671190; phospholipase B1, membrane-associated: 111651022, 111659872, 111661530, 111672653; cytosolic phospholipase A2: pla2g4ab (111645380), pla2g4c (111669721); calcium-independent phospholipase A2: pla2g6 (111673436); HRAS-like suppressor 3: 111646783, 111655783, 111655836.
1-(1-Alkenyl)-sn-glycero-3-phosphoethanolamine => 1-(1-Alkenyl)-sn-glycerol. 1-(1-Alkenyl)-sn-glycero-3-phosphoethanolamine + H2O <=> 1-(1-Alkenyl)-sn-glycerol + Ethanolamine phosphate (R07380, EC 3.1.4.-). Catalysed by ectonucleotide pyrophosphatase/phosphodiesterase family member 6: enpp6 (111663609).
1-(1-Alkenyl)-sn-glycero-3-phosphoethanolamine => 1-(1-Alkenyl)-sn-glycero-3-phosphate. 1-(1-Alkenyl)-sn-glycero-3-phosphoethanolamine + H2O <=> 1-(1-Alkenyl)-sn-glycero-3-phosphate + Ethanolamine (R07388, EC 3.1.4.39). Catalysed by ectonucleotide pyrophosphatase/phosphodiesterase family member 2: enpp2 (111664429), 111665680; lysophospholipase D: gdpd1 (111655280), gdpd3a (111657707).
O-1-Alk-1-enyl-2-acyl-sn-glycero-3-phosphoethanolamine <=> 1-Alkenyl-2-acylglycerol. O-1-Alk-1-enyl-2-acyl-sn-glycero-3-phosphoethanolamine + CMP <=> 1-Alkenyl-2-acylglycerol + CDP-ethanolamine (R07384, EC 2.7.8.1). Catalysed by ethanolaminephosphotransferase: selenoi (111672501); choline/ethanolamine phosphotransferase: cept1b (111662327).
O-1-Alk-1-enyl-2-acyl-sn-glycero-3-phosphoethanolamine => 2-Acyl-1-(1-alkenyl)-sn-glycero-3-phosphate. O-1-Alk-1-enyl-2-acyl-sn-glycero-3-phosphoethanolamine + H2O <=> 2-Acyl-1-(1-alkenyl)-sn-glycero-3-phosphate + Ethanolamine (R07385, EC 3.1.4.4). Catalysed by phospholipase D1/2: pld1b (111647269), pld2 (111653988), pld1a (111665871); phospholipase D3/4: pld4 (111652454), pld3 (111662210).
1-Alkyl-2-acetyl-sn-glycerol => 2-Acetyl-1-alkyl-sn-glycero-3-phosphocholine. CDP-choline + 1-Alkyl-2-acetyl-sn-glycerol <=> CMP + 2-Acetyl-1-alkyl-sn-glycero-3-phosphocholine (R04321, EC 2.7.8.2). Catalysed by diacylglycerol cholinephosphotransferase: chpt1 (111656498); choline/ethanolamine phosphotransferase: cept1b.
2-Acetyl-1-alkyl-sn-glycero-3-phosphocholine => 1-Organyl-2-lyso-sn-glycero-3-phosphocholine. 2-Acetyl-1-alkyl-sn-glycero-3-phosphocholine + H2O <=> 1-Organyl-2-lyso-sn-glycero-3-phosphocholine + Acetate (R04452, EC 3.1.1.47). Catalysed by platelet-activating factor acetylhydrolase: pla2g7 (111672746); platelet-activating factor acetylhydrolase IB subunit alpha: 111647464, pafah1b1 (111653414); platelet-activating factor acetylhydrolase IB subunit beta/gamma: pafah1b2 (111654040), pafah1b3 (111657284).
1-Organyl-2-lyso-sn-glycero-3-phosphocholine => 2-Acetyl-1-alkyl-sn-glycero-3-phosphocholine. Acetyl-CoA + 1-Organyl-2-lyso-sn-glycero-3-phosphocholine <=> CoA + 2-Acetyl-1-alkyl-sn-glycero-3-phosphocholine (R03437, EC 2.3.1.67). Catalysed by lysophosphatidylcholine acyltransferase / lyso-PAF acetyltransferase: lpcat2 (111649514), lpcat1 (111671489), 111673069; lysophospholipid acyltransferase: lpcat4.
1-Organyl-2-lyso-sn-glycero-3-phosphocholine => 1-Radyl-2-acyl-sn-glycero-3-phosphocholine. Acyl-CoA + 1-Organyl-2-lyso-sn-glycero-3-phosphocholine <=> CoA + 1-Radyl-2-acyl-sn-glycero-3-phosphocholine (R03438, EC 2.3.1.23). Catalysed by lysophosphatidylcholine acyltransferase / lyso-PAF acetyltransferase: lpcat2, lpcat1, 111673069.
1-Radyl-2-acyl-sn-glycero-3-phosphocholine => 1-Organyl-2-lyso-sn-glycero-3-phosphocholine. 1-Radyl-2-acyl-sn-glycero-3-phosphocholine + H2O <=> 1-Organyl-2-lyso-sn-glycero-3-phosphocholine + Carboxylate (R07387, EC 3.1.1.4). Catalysed by secretory phospholipase A2: 111644948, 111645028, pla2g1b, proca1, 111655941, pla2g12b, 111660403, pla2g10, pla2g3, 111671169, 111671190; phospholipase B1, membrane-associated: 111651022, 111659872, 111661530, 111672653; cytosolic phospholipase A2: pla2g4ab, pla2g4c; calcium-independent phospholipase A2: pla2g6; HRAS-like suppressor 3: 111646783, 111655783, 111655836.
2-Acyl-1-alkyl-sn-glycero-3-phosphate => 1-Alkyl-2-acylglycerol. 2-Acyl-1-alkyl-sn-glycero-3-phosphate + H2O <=> 1-Alkyl-2-acylglycerol + Orthophosphate (R04162, EC 3.1.3.4). Catalysed by phospholipid phosphatase: 111645125, ppap2d (111653698), plpp2b (111654295), plpp1a (111656803), plpp3 (111665198), 111665514, 111666537, plpp2a (111673079).
1-Alkyl-2-acylglycerol => 1-Alkyl-2-acylglycerophosphoethanolamine. CDP-ethanolamine + 1-Alkyl-2-acylglycerol <=> CMP + 1-Alkyl-2-acylglycerophosphoethanolamine (R06364, EC 2.7.8.1). Catalysed by ethanolaminephosphotransferase: selenoi; choline/ethanolamine phosphotransferase: cept1b.
1-Alkyl-2-acylglycerophosphoethanolamine => O-1-Alk-1-enyl-2-acyl-sn-glycero-3-phosphoethanolamine. 1-Alkyl-2-acylglycerophosphoethanolamine + 2 Ferrocytochrome b5 + Oxygen + 2 H+ <=> O-1-Alk-1-enyl-2-acyl-sn-glycero-3-phosphoethanolamine + 2 Ferricytochrome b5 + 2 H2O (R04571, EC 1.14.19.77). Catalysed by plasmanylethanolamine desaturase: peds1a (111654944), peds1b (111661889).
1-Alkyl-2-acylglycerol => 1-Radyl-2-acyl-sn-glycero-3-phosphocholine. 1-Alkyl-2-acylglycerol + CDP-choline <=> 1-Radyl-2-acyl-sn-glycero-3-phosphocholine + CMP (R07389, EC 2.7.8.2). Catalysed by diacylglycerol cholinephosphotransferase: chpt1; choline/ethanolamine phosphotransferase: cept1b.
Acylglycerone phosphate => O-Alkylglycerone phosphate. Acylglycerone phosphate + Long-chain alcohol <=> O-Alkylglycerone phosphate + Long-chain acid anion (R04311, EC 2.5.1.26). Catalysed by alkyldihydroxyacetonephosphate synthase: agps (111654618).

This pathway is Ether lipid metabolism - Seriola lalandi dorsalis (Yellowtail amberjack).
KEGG pathway slal00565
Class: Metabolism > Lipid metabolism

## Modules complete in this genome
Sulfoglycolipids biosynthesis, ceramide/1-alkyl-2-acylglycerol => sulfatide/seminolipid (M00067)
